NADH dehydrogenase in Planktothrix agardhii No.976

Genome GCF_904830935.1 (Cyanobacteriota); 14 of 15 orthologous groups present.

- NuoB, NADH:ubiquinone oxidoreductase 20 kD subunit (chain B) or related Fe-S oxidoreductase (COG0377; EC 7.1.1.2): NMG88_RS17155 (WP_199918569.1, 240 aa)
  a ubiquinone + NADH + 5 H(+)(in) = a ubiquinol + NAD(+) + 4 H(+)(out)
- NuoD, NADH:ubiquinone oxidoreductase 49 kD subunit (chain D) (COG0649; EC 7.1.1.2): NMG88_RS21455 (WP_042156629.1, 394 aa)
  a ubiquinone + NADH + 5 H(+)(in) = a ubiquinol + NAD(+) + 4 H(+)(out)
- NuoK, NADH:ubiquinone oxidoreductase subunit 11 or 4L (chain K) (COG0713; EC 7.1.1.2): NMG88_RS17135 (WP_026785468.1, 103 aa)
  a ubiquinone + NADH + 5 H(+)(in) = a ubiquinol + NAD(+) + 4 H(+)(out)
- NuoA, NADH:ubiquinone oxidoreductase subunit 3 (chain A) (COG0838; EC 7.1.1.2): NMG88_RS17160 (WP_026785473.1, 120 aa)
  a ubiquinone + NADH + 5 H(+)(in) = a ubiquinol + NAD(+) + 4 H(+)(out)
- NuoJ, NADH:ubiquinone oxidoreductase subunit 6 (chain J) (COG0839; EC 7.1.1.2): NMG88_RS17130 (WP_026785467.1, 206 aa)
  a ubiquinone + NADH + 5 H(+)(in) = a ubiquinol + NAD(+) + 4 H(+)(out)
- NuoC, NADH:ubiquinone oxidoreductase 27 kD subunit (chain C) (COG0852; EC 7.1.1.2): NMG88_RS17150 (WP_026785471.1, 167 aa)
  a ubiquinone + NADH + 5 H(+)(in) = a ubiquinol + NAD(+) + 4 H(+)(out)
- NuoH, NADH:ubiquinone oxidoreductase subunit 1 (chain H) (COG1005; EC 7.1.1.2): NMG88_RS17120 (WP_254035648.1, 372 aa)
  a ubiquinone + NADH + 5 H(+)(in) = a ubiquinol + NAD(+) + 4 H(+)(out)
- NuoN, NADH:ubiquinone oxidoreductase subunit 2 (chain N) (COG1007; EC 7.1.1.2): NMG88_RS07505 (WP_042153167.1, 522 aa)
  a ubiquinone + NADH + 5 H(+)(in) = a ubiquinol + NAD(+) + 4 H(+)(out)
- NuoM, NADH:ubiquinone oxidoreductase subunit 4 (chain M) (COG1008; EC 7.1.1.2): NMG88_RS05570 (WP_227366156.1, 496 aa), NMG88_RS06030 (WP_027249113.1, 500 aa), NMG88_RS06080 (WP_042152705.1, 562 aa), NMG88_RS08505 (WP_254035315.1, 527 aa)
  a ubiquinone + NADH + 5 H(+)(in) = a ubiquinol + NAD(+) + 4 H(+)(out)
- NuoL, Membrane H+-translocase/NADH:ubiquinone oxidoreductase subunit 5 (chain L)/Multisubunit Na+/H+ antiporter, MnhA subunit (COG1009; EC 7.1.1.2): NMG88_RS05560 (WP_042152522.1, 611 aa), NMG88_RS06025 (WP_027249114.1, 623 aa), NMG88_RS08500 (WP_042155928.1, 684 aa)
  a ubiquinone + NADH + 5 H(+)(in) = a ubiquinol + NAD(+) + 4 H(+)(out)
- NuoG, NADH dehydrogenase/NADH:ubiquinone oxidoreductase 75 kD subunit (chain G) (COG1034; EC 7.1.1.2): NMG88_RS12065 (WP_042155045.1, 238 aa)
  a ubiquinone + NADH + 5 H(+)(in) = a ubiquinol + NAD(+) + 4 H(+)(out)
- NuoI, Formate hydrogenlyase subunit 6/NADH:ubiquinone oxidoreductase 23 kD subunit (chain I) (COG1143; EC 7.1.1.2): NMG88_RS17125 (WP_026785466.1, 198 aa)
  a ubiquinone + NADH + 5 H(+)(in) = a ubiquinol + NAD(+) + 4 H(+)(out)
- NuoF, NADH:ubiquinone oxidoreductase, NADH-binding 51 kD subunit (chain F) (COG1894; EC 7.1.1.2): NMG88_RS12055 (WP_254035448.1, 538 aa)
  a ubiquinone + NADH + 5 H(+)(in) = a ubiquinol + NAD(+) + 4 H(+)(out)
- NuoE, NADH:ubiquinone oxidoreductase 24 kD subunit (chain E) (COG1905; EC 7.1.1.2): NMG88_RS12050 (WP_235766340.1, 176 aa), NMG88_RS12055 (WP_254035448.1, 538 aa), NMG88_RS12080 (WP_233423081.1, 102 aa)
  a ubiquinone + NADH + 5 H(+)(in) = a ubiquinol + NAD(+) + 4 H(+)(out)
Not found in this genome: NDUFA12 (COG3761)
